A KEGG organism pathway
Organism: Gynuella sunshinyii (Prokaryotes > Bacteria > other Gammaproteobacteria > Gynuella)
Projected from a reference pathway through KEGG orthologs, so not all of it need apply to this organism.

Reactions
* Acrylamide => Acrylic acid. Acrylic acid + Ammonia <=> Acrylamide + H2O (R05551, EC 3.5.1.4). Catalysed by amidase: YC6258_01381.
* 2-Phenylacetamide => Phenylacetic acid. 2-Phenylacetamide + H2O <=> Phenylacetic acid + Ammonia (R02540, EC 3.5.1.4). Catalysed by amidase: YC6258_01381.
* Phenylacetonitrile => Phenylacetic acid. Phenylacetonitrile + 2 H2O <=> Phenylacetic acid + Ammonia (R07855, EC 3.5.5.1). Catalysed by nitrilase: YC6258_01023.

The pathway described above: Styrene degradation - Gynuella sunshinyii
KEGG pathway gsn00643
Class: Metabolism > Xenobiotics biodegradation and metabolism
